Organism: Lolium perenne
Source: MapMan bin assignment (PLAZA 5.0)

Genes assigned to this bin (6):
V3.Lp_chr1_0G18016, V3.Lp_chr1_0G1870, V3.Lp_chr1_0G6724, V3.Lp_chr2_0G1686, V3.Lp_chr3_0G14646, V3.Lp_chr4_0G19606

MapMan bin: Cell wall organisation > hemicellulose > xylan > biosynthesis > xylosyltransferase activities > xylosyltransferase (IRX9)
Identifier: 21.2.2.1.3.1
Parent bin: Cell wall organisation > hemicellulose > xylan > biosynthesis > xylosyltransferase activities
